Protein homeostasis > ubiquitin-proteasome system > ubiquitin-fold protein conjugation > Cullin-based ubiquitylation complexes > SKP1-CUL1-FBX (SCF) E3 ubiquitin ligase complexes > F-BOX substrate adaptor activities
Medicago truncatula, MapMan bin assignment (PLAZA 5.0)

Identifier: 19.2.2.8.1.4
Parent bin: Protein homeostasis > ubiquitin-proteasome system > ubiquitin-fold protein conjugation > Cullin-based ubiquitylation complexes > SKP1-CUL1-FBX (SCF) E3 ubiquitin ligase complexes
Child terms with annotated genes: Protein homeostasis > ubiquitin-proteasome system > ubiquitin-fold protein conjugation > Cullin-based ubiquitylation complexes > SKP1-CUL1-FBX (SCF) E3 ubiquitin ligase complexes > F-BOX substrate adaptor activities > substrate adaptor (UFO) (1); Protein homeostasis > ubiquitin-proteasome system > ubiquitin-fold protein conjugation > Cullin-based ubiquitylation complexes > SKP1-CUL1-FBX (SCF) E3 ubiquitin ligase complexes > F-BOX substrate adaptor activities > substrate adaptor (EDL) (2); Protein homeostasis > ubiquitin-proteasome system > ubiquitin-fold protein conjugation > Cullin-based ubiquitylation complexes > SKP1-CUL1-FBX (SCF) E3 ubiquitin ligase complexes > F-BOX substrate adaptor activities > substrate adaptor (FBX) (233); Protein homeostasis > ubiquitin-proteasome system > ubiquitin-fold protein conjugation > Cullin-based ubiquitylation complexes > SKP1-CUL1-FBX (SCF) E3 ubiquitin ligase complexes > F-BOX substrate adaptor activities > substrate adaptor (RAE-like) (2)

Protein homeostasis > ubiquitin-proteasome system > ubiquitin-fold protein conjugation > Cullin-based ubiquitylation complexes > SKP1-CUL1-FBX (SCF) E3 ubiquitin ligase complexes > F-BOX substrate adaptor activities > substrate adaptor (UFO) (1):
Medtr4g094748

Protein homeostasis > ubiquitin-proteasome system > ubiquitin-fold protein conjugation > Cullin-based ubiquitylation complexes > SKP1-CUL1-FBX (SCF) E3 ubiquitin ligase complexes > F-BOX substrate adaptor activities > substrate adaptor (EDL) (2):
Medtr6g013530, Medtr7g012790

Protein homeostasis > ubiquitin-proteasome system > ubiquitin-fold protein conjugation > Cullin-based ubiquitylation complexes > SKP1-CUL1-FBX (SCF) E3 ubiquitin ligase complexes > F-BOX substrate adaptor activities > substrate adaptor (FBX) (233):
Medtr3g088895, Medtr8g467140, Medtr7g066000, Medtr4g109270, Medtr7g089640, Medtr4g006270, Medtr1g029500, Medtr0760s0010, Medtr2g046860, Medtr5g057040, Medtr3g011060, Medtr5g016890, Medtr0128s0010, Medtr4g023090, Medtr1g054725, Medtr2g024100, Medtr3g007270, Medtr4g117720, Medtr1g070515, Medtr2g007220, Medtr2g021155, Medtr1g050542, Medtr5g098180, Medtr1g097560, Medtr8g013010,
Medtr3g017610, Medtr3g006670, Medtr3g103020, Medtr1g068905, Medtr1g097490, Medtr3g436860, Medtr4g055060, Medtr7g007300, Medtr2g011800, Medtr4g070550, Medtr1g099490, Medtr7g104790, Medtr3g074900, Medtr4g117850, Medtr7g013160, Medtr7g060940, Medtr4g007980, Medtr6g053240, Medtr3g013740, Medtr3g010870, Medtr7g104490, Medtr4g033495, Medtr4g053260, Medtr7g067680, Medtr3g010920,
Medtr8g028250, Medtr7g089700, Medtr2g019080, Medtr2g028160, Medtr4g117780, Medtr2g031720, Medtr1g115160, Medtr3g034180, Medtr2g426020, Medtr3g010620, Medtr3g024150, Medtr2g048580, Medtr5g046300, Medtr4g091100, Medtr7g057330, Medtr3g058480, Medtr1g100763, Medtr4g023120, Medtr1g097330, Medtr0667s0010, Medtr2g078870, Medtr7g089560, Medtr8g012090, Medtr3g009260, Medtr4g019560,
Medtr3g023940, Medtr3g007410, Medtr3g013770, Medtr1g071010, Medtr6g039460, Medtr8g099460, Medtr8g101580, Medtr7g061010, Medtr5g064480, Medtr1g112930, Medtr2g028130, Medtr3g009310, Medtr3g007330, Medtr0128s0020, Medtr7g055987, Medtr6g039470, Medtr1g068835, Medtr3g010520, Medtr5g022420, Medtr3g030350, Medtr3g010590, Medtr7g062100, Medtr3g083010, Medtr2g046830, Medtr3g034130,
Medtr6g014720, Medtr4g061340, Medtr5g089110, Medtr4g023070, Medtr4g021785, Medtr8g062660, Medtr2g029990, Medtr3g099090, Medtr3g058440, Medtr4g023380, Medtr7g056820, Medtr6g065980, Medtr5g046290, Medtr2g046920, Medtr1g055135, Medtr3g010970, Medtr1030s0010, Medtr3g014540, Medtr8g073550, Medtr1g060040, Medtr2g028110, Medtr4g117810, Medtr1g057890, Medtr3g034160, Medtr5g007610,
Medtr4g023200, Medtr3g007300, Medtr5g057790, Medtr3g083640, Medtr4g117750, Medtr8g075190, Medtr8g028220, Medtr8g030940, Medtr5g069930, Medtr4g122850, Medtr4g029330, Medtr3g014570, Medtr5g057643, Medtr3g023930, Medtr2g033410, Medtr3g036290, Medtr3g024110, Medtr1g054575, Medtr3g006570, Medtr4g094932, Medtr2g021150, Medtr2g031680, Medtr2g021190, Medtr3g030330, Medtr0044s0300,
Medtr5g022090, Medtr5g025560, Medtr1g047490, Medtr4g105610, Medtr5g057710, Medtr8g032380, Medtr4g023440, Medtr7g089730, Medtr7g035295, Medtr1g106020, Medtr1g059840, Medtr1g114010, Medtr2g078900, Medtr3g011100, Medtr6g053260, Medtr2g425980, Medtr5g070130, Medtr2g078850, Medtr4g068130, Medtr7g066030, Medtr2g021252, Medtr7g089720, Medtr3g011650, Medtr0128s0070, Medtr4g094365,
Medtr5g069760, Medtr4g118380, Medtr2g047832, Medtr6g013270, Medtr3g009250, Medtr0049s0110, Medtr4g121580, Medtr1g114700, Medtr1g055055, Medtr3g007430, Medtr1g094210, Medtr2g055970, Medtr5g057020, Medtr5g011200, Medtr2g426060, Medtr3g436150, Medtr4g107820, Medtr4g117770, Medtr4g023150, Medtr3g006500, Medtr2g047878, Medtr1g056710, Medtr2g066150, Medtr3g088580, Medtr3g058470,
Medtr3g096250, Medtr7g066850, Medtr2g028140, Medtr7g104785, Medtr7g056503, Medtr3g030250, Medtr3g036335, Medtr6g004660, Medtr7g089670, Medtr4g116330, Medtr1g018790, Medtr3g030240, Medtr4g107780, Medtr8g433040, Medtr1g115185, Medtr3g007360, Medtr5g046260, Medtr6g048140, Medtr3g030320, Medtr1g068860, Medtr6g007135, Medtr7g017400, Medtr4g023080, Medtr3g006530, Medtr4g023190,
Medtr3g030310, Medtr3g010430, Medtr4g130620, Medtr2g046900, Medtr4g109280, Medtr0267s0050, Medtr2g024110, Medtr6g048120

Protein homeostasis > ubiquitin-proteasome system > ubiquitin-fold protein conjugation > Cullin-based ubiquitylation complexes > SKP1-CUL1-FBX (SCF) E3 ubiquitin ligase complexes > F-BOX substrate adaptor activities > substrate adaptor (RAE-like) (2):
- Medtr4g013255
- Medtr7g112570
